A KEGG organism pathway
Organism: Rickettsia endosymbiont of Cimex lectularius (Prokaryotes > Bacteria > Alphaproteobacteria > Rickettsia)
The steps and any description are KEGG's general ones. This genome's genes are matched to them by orthology.

[Interactions and regulation (reference wiring, genes placed by orthology)]
* Lipopolysaccharide is linked to the complex of LF884_07190 [wzt] + LF884_07195 [wzm] (relation type not given).
* Lipoprotein is linked to the complex of LF884_05145 [lolD] + LF884_05150 [lolC_E_F] (relation type not given).
* Lipopolysaccharide is linked to the complex of lptB + LF884_00765 [lptG] + LF884_01555 [lptF] (relation type not given).
* Heme is linked to the complex of ccmA + LF884_01685 [ccmB] + LF884_03310 [ccmC] (relation type not given).
* Phospholipid is linked to the complex of LF884_02790 [mlaF] + LF884_02785 [mlaE] + LF884_02770 [mlaC] + mlaD (relation type not given).
* Zinc cation is linked to the complex of LF884_07225 [znuC] + LF884_03140 [znuB] + LF884_03305 [znuA] (relation type not given).
* Biotin is linked to LF884_01465 [bioY] (relation type not given).
* Biotin is linked to LF884_01465 [bioY] (relation type not given).

[Genes]
* LF884_02770: ABC transporter substrate-binding protein [K07323]
* mlaD (LF884_05275): (GenBank) outer membrane lipid asymmetry maintenance protein MlaD [K02067]
* LF884_02785: ABC transporter permease [K02066]
* LF884_02790: ATP-binding cassette domain-containing protein [K02065]
* LF884_03305: metal ABC transporter substrate-binding protein [K09815]
* LF884_03140: metal ABC transporter permease [K09816]
* LF884_07225: metal ABC transporter ATP-binding protein [K09817; EC 7.2.2.20]
* LF884_01465: biotin transporter BioY [K03523]
* LF884_07195: ABC transporter permease [K09690]
* LF884_07190: ATP-binding cassette domain-containing protein [K09691; EC 7.5.2.14]
* LF884_05150: lipoprotein-releasing ABC transporter permease subunit [K09808]
* LF884_05145: ABC transporter ATP-binding protein [K09810; EC 7.6.2.-]
* LF884_03310: heme ABC transporter permease [K02195]
* LF884_01685: heme exporter protein CcmB [K02194]
* ccmA (LF884_03870): (GenBank) heme ABC exporter ATP-binding protein CcmA [K02193; EC 7.6.2.5]
* LF884_01555: LptF/LptG family permease [K07091]
* LF884_00765: LptF/LptG family permease [K11720]
* lptB (LF884_05945): (GenBank) LPS export ABC transporter ATP-binding protein [K06861; EC 7.5.2.5]
* LF884_04420: ABC transporter ATP-binding protein/permease [K11085; EC 7.5.2.6]
* LF884_02860: type I secretion system permease/ATPase [K12536]

The pathway described above: ABC transporters - Rickettsia endosymbiont of Cimex lectularius
KEGG pathway rex02010
Class: Environmental Information Processing > Membrane transport

The ATP-binding cassette (ABC) transporters form one of the largest known protein families, and are widespread in bacteria, archaea, and eukaryotes. They couple ATP hydrolysis to active transport of a wide variety of substrates such as ions, sugars, lipids, sterols, peptides, proteins, and drugs. The structure of a prokaryotic ABC transporter usually consists of three components; typically two integral membrane proteins each having six transmembrane segments, two peripheral proteins that bind and hydrolyze ATP, and a periplasmic (or lipoprotein) substrate-binding protein. Many of the genes for the three components form operons as in fact observed in many bacterial and archaeal genomes. On the other hand, in a typical eukaryotic ABC transporter, the membrane spanning protein and the ATP-binding protein are fused, forming a multi-domain protein with the membrane-spanning domain (MSD) and the nucleotide-binding domain (NBD).
